A KEGG organism pathway
Organism: Streptococcus troglodytae (Prokaryotes > Bacteria > Bacilli > Streptococcus)
Projected from a reference pathway through KEGG orthologs, so not all of it need apply to this organism.

Reactions
- Phylloquinone => Phylloquinol. Phylloquinone + NADH + H+ <=> Phylloquinol + NAD+ (R03816, EC 1.6.5.2). Catalysed by NAD(P)H dehydrogenase (quinone): SRT_06870; NAD(P)H dehydrogenase (quinone): SRT_13430.
- Menaquinone => Menaquinol. Menaquinone + H+ + NADH <=> Menaquinol + NAD+ (R02964, EC 1.6.5.2). Catalysed by NAD(P)H dehydrogenase (quinone): SRT_06870; NAD(P)H dehydrogenase (quinone): SRT_13430.

Name of this pathway: Ubiquinone and other terpenoid-quinone biosynthesis - Streptococcus troglodytae
KEGG pathway strg00130
Class: Metabolism > Metabolism of cofactors and vitamins

Ubiquinone (UQ), also called coenzyme Q, and plastoquinone (PQ) are electron carriers in oxidative phosphorylation and photosynthesis, respectively. The quinoid nucleus of ubiquinone is derived from the shikimate pathway; 4-hydroxybenzoate is directly formed from chorismate in bacteria, while it can be formed from either chorismate or tyrosine in yeast. The following biosynthesis of terpenoid moiety involves reactions of prenylation, decarboxylation, and three hydroxylations alternating with three methylations. The order of these reactions are somewhat different between bacteria and yeast. Phylloquinone (vitamin K1), menaquinone (vitamin K2), and tocopherol (vitamin E) are fat-soluble vitamins. Phylloquinone is a compound present in all photosynthetic plants serving as a cofactor for photosystem I-mediated electron transport. Menaquinone is an obligatory component of the electron-transfer pathway in bacteria.
